Pathway: Inositol phosphate metabolism - Microcystis panniformis
KEGG pathway mpk00562
Organism: Microcystis panniformis (Prokaryotes > Bacteria > Cyanobacteriota > Microcystis)
The steps and any description are KEGG's general ones. This genome's genes are matched to them by orthology.
Class: Metabolism > Carbohydrate metabolism

[Reactions]
1D-myo-Inositol 3-phosphate => myo-Inositol. 1D-myo-Inositol 3-phosphate + H2O <=> myo-Inositol + Orthophosphate (R01187, EC 3.1.3.25). Catalysed by myo-inositol-1(or 4)-monophosphatase: VL20_3749, VL20_1160.
1-Phosphatidyl-D-myo-inositol => Inositol 1-phosphate. 1-Phosphatidyl-D-myo-inositol + H2O <=> Inositol 1-phosphate + 1,2-Diacyl-sn-glycerol (R03332, EC 4.6.1.13). Catalysed by 1-phosphatidylinositol phosphodiesterase: VL20_4487.
Inositol 1-phosphate => myo-Inositol. Inositol 1-phosphate + H2O <=> myo-Inositol + Orthophosphate (R01185, EC 3.1.3.25). Catalysed by myo-inositol-1(or 4)-monophosphatase: VL20_3749, VL20_1160.
Glycerone phosphate => D-Glyceraldehyde 3-phosphate. D-Glyceraldehyde 3-phosphate <=> Glycerone phosphate (R01015, EC 5.3.1.1). Catalysed by triosephosphate isomerase (TIM): VL20_2381.
myo-Inositol 4-phosphate => myo-Inositol. myo-Inositol 4-phosphate + H2O <=> myo-Inositol + Orthophosphate (R01186, EC 3.1.3.25). Catalysed by myo-inositol-1(or 4)-monophosphatase: VL20_3749, VL20_1160.
